A KEGG organism pathway
Organism: Populus trichocarpa (black cottonwood) (Eukaryotes > Plants > Eudicots > Willow family)
Genes are placed on KEGG's reference pathway by orthology. The organism may not use every step.

Interactions and regulation (reference wiring, genes placed by orthology)
  7495838 [RAD50] binds 18095655 [MRE11].
  7495838 [RAD50] is linked to 7474071 [NBN] (relation type not given).
  7463711 [BABAM] binds 7490649 [BRE] and 7490962 [BRCC3].
  7463421 [BRCA2] binds 18107260 [SHFM1].

Genes
  7482382: probable polyribonucleotide nucleotidyltransferase 1, chloroplastic [K00962; EC 2.7.7.8]
  7487862: polyribonucleotide nucleotidyltransferase 2, mitochondrial [K00962; EC 2.7.7.8]
  7491063: probable polyribonucleotide nucleotidyltransferase 1, chloroplastic isoform X1 [K00962; EC 2.7.7.8]
  7472581: cell division control protein 2 homolog A [K02206; EC 2.7.11.22]
  7490855: cell division control protein 2 homolog B [K02206; EC 2.7.11.22]
  7455664: DNA replication licensing factor MCM5 [K02209; EC 5.6.2.3]
  7489472: DNA replication licensing factor MCM5 [K02209; EC 5.6.2.3]
  7491255: DNA replication licensing factor MCM7 [K02210; EC 5.6.2.3]
  7456349: DNA replication licensing factor MCM4 [K02212; EC 5.6.2.3]
  7466858: DNA polymerase delta catalytic subunit isoform X1 [K02327; EC 2.7.7.7]
  18095942: DNA polymerase I A, chloroplastic/mitochondrial [K02335; EC 2.7.7.7]
  7470944: DNA polymerase I A, chloroplastic/mitochondrial isoform X1 [K02335; EC 2.7.7.7]
  18094485: DNA replication licensing factor MCM2 [K02540; EC 5.6.2.3]
  7472571: DNA replication licensing factor MCM3 isoform X1 [K02541; EC 5.6.2.3]
  7491459: DNA replication licensing factor MCM6 [K02542; EC 5.6.2.3]
  18094139: uncharacterized protein LOC18094139 isoform X1 [K02830; EC 3.1.11.2]
  7490083: single-stranded DNA-binding protein, mitochondrial isoform X1 [K03111]
  7462031: DNA topoisomerase 3-beta isoform X1 [K03165; EC 5.6.2.1]
  7479156: DNA topoisomerase 3-alpha isoform X1 [K03165; EC 5.6.2.1]
  18095449: uncharacterized protein LOC18095449 [K03504]
  7493896: DNA polymerase delta subunit 4 [K03505]
  7465198: uncharacterized protein LOC7465198 isoform X1 [K03654; EC 5.6.2.4]
  7475530: ATP-dependent DNA helicase homolog RECG, chloroplastic isoform X2 [K03655; EC 5.6.2.4]
  18100270: DNA repair protein RAD51 [K04482]
  7454490: serine/threonine-protein kinase ATM isoform X1 [K04728; EC 2.7.11.1]
  7470423: serine/threonine-protein kinase ATR isoform X1 [K06640; EC 2.7.11.1]
  18099164: cell cycle checkpoint protein [K06662]
  18105740: replication protein A 70 kDa DNA-binding subunit B [K07466]
  7491902: replication protein A 70 kDa DNA-binding subunit E [K07466]
  7455278: DNA mismatch repair protein MLH1 [K08734]
  112327899: DNA mismatch repair protein MSH7 [K08737]
  18100405: DNA mismatch repair protein MSH7 [K08737]
  7463421: breast cancer 2 susceptibility protein [K08775]
  7462772: crossover junction endonuclease MUS81 [K08991; EC 3.1.22.-]
  18095503: ubiquitin-conjugating enzyme E2 36 [K10580; EC 2.3.2.23]
  7455955: ubiquitin-conjugating enzyme E2 35 [K10580; EC 2.3.2.23]
  7470812: protein BREAST CANCER SUSCEPTIBILITY 1 homolog [K10683]
  7460032: ATP-dependent DNA helicase Q-like 5 [K10730; EC 5.6.2.4]
  18100495: replication protein A 32 kDa subunit B [K10739]
  7463392: DNA replication ATP-dependent helicase/nuclease JHS1 isoform X1 [K10742; EC 5.6.2.3, 3.1.-.-]
  7463320: DNA ligase 1 [K10747; EC 6.5.1.1, 6.5.1.6, 6.5.1.7]
  18095655: double-strand break repair protein MRE11 [K10865]
  7495838: DNA repair protein RAD50 [K10866; EC 3.6.-.-]
  7474071: nibrin [K10867]
  7488893: RAD51-like protein 2 [K10870]
  18097791: protein CHROMATIN REMODELING 25 isoform X1 [K10875; EC 5.6.2.-]
  7461585: DNA-repair protein XRCC3 [K10880]
  18107260: protein DELETION OF SUV3 SUPPRESSOR 1(I) [K10881]
  7494449: fanconi anemia group M protein [K10896]
  18098680: ATP-dependent DNA helicase Q-like SIM isoform X2 [K10900; EC 5.6.2.4]
  18099126: LOW QUALITY PROTEIN: ATP-dependent DNA helicase Q-like 3 [K10901; EC 5.6.2.4]
  7480758: ATP-dependent DNA helicase Q-like 4A isoform X1 [K10901; EC 5.6.2.4]
  18094866: HUS1 checkpoint protein [K10903]
  7463145: RecQ-mediated genome instability protein 1 [K10990]
  7481737: uncharacterized protein LOC7481737 [K10994; EC 3.1.11.2]
  7472979: regulator of telomere elongation helicase 1 homolog isoform X1 [K11136; EC 5.6.2.3]
  112323895: histone H2AX [K11251]
  18095880: histone H2A.6 [K11251]
  18096145: histone H2A variant 1 [K11251]
  18098681: probable histone H2A.5 [K11251]
  18098846: histone H2AX [K11251]
  18099970: histone H2A [K11251]
  18107499: probable histone H2A variant 3 [K11251]
  18109775: histone H2AX [K11251]
  7454316: histone H2A variant 1 [K11251]
  7454400: probable histone H2A.1 [K11251]
  7459008: probable histone H2A variant 3 [K11251]
  7471570: probable histone H2A variant 3 [K11251]
  7473316: histone H2AX [K11251]
  7481741: probable histone H2A.5 [K11251]
  7494319: probable histone H2A.3 [K11251]
  7495754: probable histone H2A variant 3 isoform X1 [K11251]
  7482634: sister chromatid cohesion protein PDS5 homolog A isoform X1 [K11267]
  18099218: histone H1 [K11275]
  18101583: histone H1 [K11275]
  7460433: histone H1 [K11275]
  7480170: histone H1 [K11275]
  7490962: BRCA1/BRCA2-containing complex subunit 3 [K11864; EC 3.4.19.-]
  7490649: uncharacterized protein LOC7490649 isoform X1 [K12173]
  127904911: structure-specific endonuclease subunit slx1-like [K15078; EC 3.6.1.-]
  18101115: ATP-dependent DNA helicase PIF1 [K15255; EC 5.6.2.3]
  7474569: uncharacterized protein LOC7474569 isoform X2 [K15362; EC 5.6.2.3]
  18098006: uncharacterized protein LOC18098006 [K15365]
  7463711: BRISC and BRCA1-A complex member 1 [K20776]
  7475918: mediator of DNA damage checkpoint protein 1 [K20780]
  7454452: E3 SUMO-protein ligase NSE2 [K22756; EC 2.3.2.-]
  7480063: structural maintenance of chromosomes protein 5 [K22803]
  7465500: structural maintenance of chromosomes protein 6 [K22804]
  18098054: uncharacterized protein LOC18098054 [K22817; EC 2.3.2.27]
  7478724: zinc finger SWIM domain-containing protein 7 [K25770]

Name of this pathway: Homologous recombination - Populus trichocarpa (black cottonwood)
KEGG pathway pop03440
Class: Genetic Information Processing > Replication and repair
